Tetrapyrrole biosynthesis I

Organism: Secale cereale
Source: Plant Reactome R-SCR-4827054; GO: tetrapyrrole biosynthetic process (GO:0033014)

Inferred computationally, by protein orthology, from the curated rice pathway; names of forms and residue numbers follow that pathway's proteins.

Parent pathway: Cofactor biosyntheses

Steps in order:

(1) glutamate-1-semialdehyde 2,1-aminomutase
Reaction: glutamate-1-semialdehyde => 5-amino-levulinate
Location: plastid stroma
Catalyst: SECCE4Rv1G0242630, glutamate-1-semialdehyde 2,1-aminomutase activity (EC 5.4.3.8)
Where:
  glutamate-1-semialdehyde = (S)-4-amino-5-oxopentanoic acid
  5-amino-levulinate = 5-ammoniolevulinate
Next: step 2

(2) porphobilinogen synthase
Reaction: 2 5-amino-levulinate => PBG + 2 H2O
Location: plastid stroma
Catalyst: SECCE7Rv1G0506600, porphobilinogen synthase activity (EC 4.2.1.24)
Where:
  PBG = porphobilinogen(1-)
Next: step 3

(3) hydroxymethylbilane synthase
Reaction: 4 PBG + H2O => 4 NH3 + HMBL
Location: plastid stroma
Catalyst: SECCE6Rv1G0385350, hydroxymethylbilane synthase activity (EC 2.5.1.61)
Where:
  HMBL = preuroporphyrinogen(8-)
Next: step 4

(4) uroporphyrinogen-III synthase
Reaction: HMBL => H2O + uroporphyrinogen-III
Location: plastid stroma
Catalyst: SECCE7Rv1G0464810, uroporphyrinogen-III synthase activity (EC 4.2.1.75)

Participating genes (4): SECCE4Rv1G0242630, SECCE6Rv1G0385350, SECCE7Rv1G0464810, SECCE7Rv1G0506600